L-alanine degradation via transaminase pathway in Hydatigera taeniaeformis

Class: Amino-acid degradation. Proteins placed by automatic annotation (unreviewed entries).

Sub-pathway: pyruvate from L-alanine
Step 1 of 1: alanine transaminase (EC 2.6.1.2). Genes: TTAC_LOCUS7231 (A0A0R3X1X6), TTAC_LOCUS7405 (A0A158REJ7)
  L-alanine + 2-oxoglutarate = pyruvate + L-glutamate [RHEA:19453]
